sjapgem S.japonica carotenoid curated: NAD salvage pathway I (PNC VI cycle)
Organism: Saccharina japonica
4 reactions and 4 genes.

1. NAD+ diphosphatase
   NAD+ + H2O → AMP + 2 H+ + β-nicotinamide D-ribonucleotide  (cytosol)
   Genes: SJ22529

2. nicotinate phosphoribosyltransferase
   H2O + nicotinate + 5-phospho-α-D-ribose 1-diphosphate + ATP → β-nicotinate D-ribonucleotide + ADP + phosphate + diphosphate  (cytosol)
   Genes: SJ04451

3. nicotinate-mononucleotide adenylyltransferase
   ATP + β-nicotinate D-ribonucleotide + H+ → diphosphate + nicotinate adenine dinucleotide  (cytosol)
   Genes: SJ12918

4. NAD+ synthetase, glutamine dependent
   nicotinate adenine dinucleotide + L-glutamine + H2O + ATP → H+ + L-glutamate + AMP + diphosphate + NAD+  (cytosol)
   Genes: SJ20196

Genes: SJ20196, SJ22529, SJ12918, SJ04451